A KEGG organism pathway
Organism: Oceanotoga sp. DSM 15011 (Prokaryotes > Bacteria > Thermotogota > Oceanotoga)
The steps and any description are KEGG's general ones. This genome's genes are matched to them by orthology.
Only part of this genome's gene assignments is listed here.

Genes:
- secA (OF820_04260): preprotein translocase subunit SecA [K03070; EC 7.4.2.8]
- secE (OF820_12250): preprotein translocase subunit SecE [K03073]
- secG (OF820_03650): preprotein translocase subunit SecG [K03075]
- secY (OF820_12545): preprotein translocase subunit SecY [K03076]
- ffh (OF820_04940): signal recognition particle protein [K03106; EC 3.6.5.4]
- ftsY (OF820_13050): fused signal recognition particle receptor [K03110]

Name of this pathway: Bacterial secretion system - Oceanotoga sp. DSM 15011
KEGG pathway ocs03070
Class: Environmental Information Processing > Membrane transport

Gram-negative bacteria secrete a wide range of proteins whose functions include biogenesis of organelles, such as pilli and flagella, nutrient acquisition, virulence, and efflux of drugs and other toxins. Six distinct secretion systems have been shown to mediate protein export through the inner and outer membranes of Gram-negative bacteria. These pathways are highly conserved throughout the Gram-negative bacterial species. In Gram-positive bacteria, secreted proteins are commonly translocated across the single membrane by the Sec pathway or the two-arginine (Tat) pathway.
